Tricarboxylic acid cycle in Hymenobacter lapidiphilus

Class: Carbohydrate metabolism. Proteins placed by automatic annotation (unreviewed entries).

Sub-pathway: (S)-malate from fumarate
Step 1 of 1: fumarate hydratase (EC 4.2.1.2). Genes: fumC (HW554_13590, A0A7Y7U6D0)
  (S)-malate = fumarate + H2O [RHEA:12460]

Sub-pathway: oxaloacetate from (S)-malate (quinone route)
Step 1 of 1: malate dehydrogenase (quinone) (EC 1.1.5.4). Genes: mqo (HW554_04105, A0A7Y7PM71)
  (S)-malate + a quinone = a quinol + oxaloacetate [RHEA:46012]

Sub-pathway: isocitrate from oxaloacetate
Step 1 of 2: citrate synthase (unknown stereospecificity) (EC 2.3.3.16); citrate (Si)-synthase (EC 2.3.3.1). Genes: HW554_00895 (A0A7Y7U3K4)
  oxaloacetate + acetyl-CoA + H2O = citrate + CoA + H(+) [RHEA:16845]
Step 2 of 2: aconitate hydratase (EC 4.2.1.3). Genes: HW554_08660 (A0A7Y7U694)
  citrate = D-threo-isocitrate [RHEA:10336]

Sub-pathway: succinate from succinyl-CoA (ligase route)
Step 1 of 1: succinate--CoA ligase (ADP-forming) (EC 6.2.1.5); succinate--CoA ligase (GDP-forming) (EC 6.2.1.4). Genes: sucD (HW554_05975, A0A7Y7PMV1), sucC (HW554_17445, A0A7Y7U7X2)
  succinate + ATP + CoA = succinyl-CoA + ADP + phosphate [RHEA:17661]
  GTP + succinate + CoA = succinyl-CoA + GDP + phosphate [RHEA:22120]
